A KEGG organism pathway
Organism: Neoundibacterium piscinae (Prokaryotes > Bacteria > Betaproteobacteria > Neoundibacterium)
Derived from the reference map by orthology, which does not show that the pathway is active here.

[Reaction sequence 1]
Step 1: GTP => 2,5-Diamino-6-(5-phospho-D-ribosylamino)pyrimidin-4(3H)-one. GTP + 4 H2O <=> Formate + 2,5-Diamino-6-(5-phospho-D-ribosylamino)pyrimidin-4(3H)-one + 2 Orthophosphate (R00425, EC 3.5.4.25). Catalysed by GTP cyclohydrolase II: ribA (EJG51_007390); 3,4-dihydroxy 2-butanone 4-phosphate synthase / GTP cyclohydrolase II: ribB (EJG51_002570).
Step 2: 2,5-Diamino-6-(5-phospho-D-ribosylamino)pyrimidin-4(3H)-one => 5-Amino-6-(5'-phosphoribosylamino)uracil. 2,5-Diamino-6-(5-phospho-D-ribosylamino)pyrimidin-4(3H)-one + H2O <=> 5-Amino-6-(5'-phosphoribosylamino)uracil + Ammonia (R03459, EC 3.5.4.26). Catalysed by diaminohydroxyphosphoribosylaminopyrimidine deaminase / 5-amino-6-(5-phosphoribosylamino)uracil reductase: ribD (EJG51_016710).
Step 3: 5-Amino-6-(5'-phosphoribosylamino)uracil => 5-Amino-6-(5'-phospho-D-ribitylamino)uracil. 5-Amino-6-(5'-phospho-D-ribitylamino)uracil + NADP+ <=> 5-Amino-6-(5'-phosphoribosylamino)uracil + NADPH + H+ (R03458, EC 1.1.1.193). Catalysed by diaminohydroxyphosphoribosylaminopyrimidine deaminase / 5-amino-6-(5-phosphoribosylamino)uracil reductase: ribD.
Step 4: 5-Amino-6-(5'-phospho-D-ribitylamino)uracil => 5-Amino-6-(1-D-ribitylamino)uracil. 5-Amino-6-(5'-phospho-D-ribitylamino)uracil + H2O <=> 5-Amino-6-(1-D-ribitylamino)uracil + Orthophosphate (R07280, EC 3.1.3.104). Catalysed by FMN hydrolase / 5-amino-6-(5-phospho-D-ribitylamino)uracil phosphatase: EJG51_017130.
Step 5: New starting compound: D-Ribulose 5-phosphate => L-3,4-Dihydroxybutan-2-one 4-phosphate. D-Ribulose 5-phosphate <=> L-3,4-Dihydroxybutan-2-one 4-phosphate + Formate (R07281, EC 4.1.99.12). Catalysed by 3,4-dihydroxy 2-butanone 4-phosphate synthase: ribB (EJG51_006910); 3,4-dihydroxy 2-butanone 4-phosphate synthase / GTP cyclohydrolase II: ribB.
Step 6: 5-Amino-6-(1-D-ribitylamino)uracil + L-3,4-Dihydroxybutan-2-one 4-phosphate => 6,7-Dimethyl-8-(D-ribityl)lumazine. 5-Amino-6-(1-D-ribitylamino)uracil + L-3,4-Dihydroxybutan-2-one 4-phosphate <=> 6,7-Dimethyl-8-(D-ribityl)lumazine + 2 H2O + Orthophosphate (R04457, EC 2.5.1.78). Catalysed by 6,7-dimethyl-8-ribityllumazine synthase: EJG51_002575.
Step 7: 6,7-Dimethyl-8-(D-ribityl)lumazine => Riboflavin. 2 6,7-Dimethyl-8-(D-ribityl)lumazine <=> Riboflavin + 5-Amino-6-(1-D-ribitylamino)uracil (R00066, EC 2.5.1.9). Catalysed by riboflavin synthase: EJG51_012145.
Step 8: Riboflavin => FMN. ATP + Riboflavin <=> ADP + FMN (R00549, EC 2.7.1.26). Catalysed by riboflavin kinase / FMN adenylyltransferase: EJG51_004190.
Step 9: FMN => FAD. ATP + FMN <=> Diphosphate + FAD (R00161, EC 2.7.7.2). Catalysed by riboflavin kinase / FMN adenylyltransferase: EJG51_004190.

[Further reactions]
  FMN => Riboflavin. FMN + H2O <=> Riboflavin + Orthophosphate (R00548, EC 3.1.3.102). Catalysed by FMN hydrolase / 5-amino-6-(5-phospho-D-ribitylamino)uracil phosphatase: EJG51_017130.
  Reduced FMN => Dimethylbenzimidazole. Reduced FMN + Oxygen <=> Dimethylbenzimidazole + D-Erythrose 4-phosphate + H2O (R09083, EC 1.13.11.79). Catalysed by 5,6-dimethylbenzimidazole synthase: bluB (EJG51_004275).
  Dimethylallyl phosphate + Reduced FMN => Prenylated FMNH2. Dimethylallyl phosphate + Reduced FMN <=> Prenylated FMNH2 + Orthophosphate (R11225, EC 2.5.1.129). Catalysed by flavin prenyltransferase: EJG51_014840.
  Dimethylallyl diphosphate => Dimethylallyl phosphate. Dimethylallyl diphosphate + H2O <=> Dimethylallyl phosphate + Orthophosphate (R12896, EC 3.6.1.-). Catalysed by ADP-ribose diphosphatase: EJG51_005670.

This pathway is Riboflavin metabolism - Neoundibacterium piscinae.
KEGG pathway upi00740
Class: Metabolism > Metabolism of cofactors and vitamins

[Modules complete in this genome]
  Riboflavin biosynthesis, plants and bacteria, GTP => riboflavin/FMN/FAD (M00125)
